Polypeptide chain elongation in Pseudoselenomonas ruminantium

Class: Protein biosynthesis. Proteins placed by automatic annotation (unreviewed entries).

Other members. Genes: efp (SAMN02910323_0874, A0A1K1MI87)
